Disease: Primary Intraosseous Vascular Malformation
Species: Mus musculus
Database: Rat Genome Database disease ontology annotations
Identifier: DOID:9007873
Synonyms: ELMO2-RELATED CONDITION; intraosseous hemangioma; PRIMARY INTRAOSSEOUS VENOUS MALFORMATION; Vascular Malformation Osseous; VMOS; VMPI
Parent terms: is a Vascular Malformations
Evidence codes: ISO sequence orthology

Genes annotated directly (1):
- Elmo2 (engulfment and cell motility 2): ISO from CTD; ISO from OMIM; ISO from ClinVar PMID:25741868
